Solute transport > carrier-mediated transport > CPA superfamily
Lactuca sativa, MapMan bin assignment (PLAZA 5.0)

Identifier: 24.2.8
Parent bin: Solute transport > carrier-mediated transport
Child terms with annotated genes: Solute transport > carrier-mediated transport > CPA superfamily > CPA-1 family (9); Solute transport > carrier-mediated transport > CPA superfamily > CPA-2 family (15)

Solute transport > carrier-mediated transport > CPA superfamily > CPA-1 family (9):
Lsat_1_v5_gn_3_26040, Lsat_1_v5_gn_4_64520, Lsat_1_v5_gn_5_188861, Lsat_1_v5_gn_5_35481, Lsat_1_v5_gn_5_51980, Lsat_1_v5_gn_6_55260, Lsat_1_v5_gn_7_113440, Lsat_1_v5_gn_9_5361, Lsat_1_v5_gn_9_91021

Solute transport > carrier-mediated transport > CPA superfamily > CPA-2 family (15):
Lsat_1_v5_gn_8_111440, Lsat_1_v5_gn_1_55500, Lsat_1_v5_gn_6_13321, Lsat_1_v5_gn_7_37560, Lsat_1_v5_gn_7_83220, Lsat_1_v5_gn_1_78141, Lsat_1_v5_gn_2_111460, Lsat_1_v5_gn_2_75020, Lsat_1_v5_gn_1_106321, Lsat_1_v5_gn_3_136621, Lsat_1_v5_gn_7_5161, Lsat_1_v5_gn_8_8000, Lsat_1_v5_gn_3_9480, Lsat_1_v5_gn_2_73780, Lsat_1_v5_gn_6_84600
